Coenzyme A biosynthesis in Gemmatimonas phototrophica

Class: Cofactor biosynthesis. Proteins placed by automatic annotation (unreviewed entries).

Sub-pathway: CoA from (R)-pantothenate
Step 4 of 5: pantetheine-phosphate adenylyltransferase (EC 2.7.7.3). Genes: coaD (GEMMAAP_09800, A0A143BQI2)
  (R)-4'-phosphopantetheine + ATP + H(+) = 3'-dephospho-CoA + diphosphate [RHEA:19801]
Step 5 of 5: dephospho-CoA kinase (EC 2.7.1.24). Genes: coaE (GEMMAAP_04650, A0A143BI76)
  3'-dephospho-CoA + ATP = ADP + CoA + H(+) [RHEA:18245]
